Gut microbiome atlas model msp_1174: Cysteine and methionine metabolism
Organism: unclassified Prevotella (metagenomic species pangenome msp_1174)
19 reactions.
The model file names no subsystems; reactions are grouped by the subsystem or pathway that their identifiers have in BiGG, VMH, KEGG or MetaCyc, so a group may be only a fragment of its pathway.

- Acetyl-CoA + L-Serine → CoA + O-Acetyl-L-serine in the cytosol. serine O-acetyltransferase (EC 2.3.1.30), no gene assigned.
- H2S + O-Acetyl-L-serine → Acetate + H+ + L-Cysteine in the cytosol. O3-Acetyl-L-serine acetate-lyase (adding hydrogen sulfide) (EC 2.5.1.47, 2.5.1.65, 4.2.99.8), no gene assigned.
- H2O + L-Cysteine → NH3 + Pyruvate + H2S in the cytosol. L-Cysteine L-homocysteine-lyase (deaminating) (EC 4.1.99.1, 4.4.1.1, 4.4.1.8), no gene assigned.
- H2O + L-Cystine ⇌ NH3 + Pyruvate + Thiocysteine in the cytosol. L-Cystine Lysteine-lyase (deaminating) (EC 4.4.1.1, 4.4.1.8), no gene assigned.
- O2 + L-Cysteine → H+ + 3-Sulfinoalanine in the cytosol. L-Cysteine:oxygen oxidoreductase (EC 1.13.11.20), no gene assigned.
- 2-Oxoglutarate + L-Cysteine ⇌ L-Glutamate + Mercaptopyruvate in the cytosol. L-Cysteine:2-oxoglutarate aminotransferase (EC 2.6.1.3, 2.6.1.1), no gene assigned.
- 2-Oxoglutarate + L-Cysteate ⇌ L-Glutamate + 3-Sulfopyruvate in the cytosol. L-Cysteate:2-oxoglutarate aminotransferase (EC 2.6.1.1), no gene assigned.
- L-Glutamate + 3-Sulfinopyruvate → 2-Oxoglutarate + 3-Sulfinoalanine in the cytosol. 3-Sulfino-L-alanine:2-oxoglutarate aminotransferase (EC 2.6.1.1), no gene assigned.
- L-Serine ⇌ H2O + Dehydroalanine in the cytosol. L-Serine hydro-lyase (deaminating) (EC 4.3.1.17), no gene assigned.
- 5-Methyltetrahydrofolate + Homocysteine → L-Methionine + Tetrahydrofolate in the cytosol. 5-Methyltetrahydrofolate:L-homocysteine S-methyltransferase (EC 2.1.1.13, 2.1.1.14), no gene assigned.
- H2O + ATP + L-Methionine ⇌ Phosphate + PPi + S-Adenosyl-L-methionine in the cytosol. ATP:L-methione S-adenosyltransferase (EC 2.5.1.6), no gene assigned.
- S-Adenosyl-L-methionine + H+ → CO2 + S-Adenosylmethioninamine in the cytosol. S-Adenosyl-L-methionine carboxy-lyase (EC 4.1.1.50), no gene assigned.
- S-Adenosyl-L-methionine + Homocysteine → S-Adenosyl-homocysteine + L-Methionine + H+ in the cytosol. S-Adenosyl-L-methionine:L-homocysteine S-methyltransferase (EC 2.1.1.10), no gene assigned.
- H2O + S-Adenosyl-homocysteine ⇌ Adenine + S-Ribosylhomocysteine in the cytosol. S-Adenosyl-L-homocysteine homocysteinylribohydrolase (EC 3.2.2.9), no gene assigned.
- S-Adenosyl-L-methionine + DNA cytosine → S-Adenosyl-homocysteine + H+ + DNA 5-methylcytosine in the cytosol. S-Adenosyl-L-methionine:DNA (cytosine-5-)-methyltransferase (EC 2.1.1.37), no gene assigned.
- Acetyl-CoA + L-Homoserine → CoA + O-Acetyl-L-homoserine in the cytosol. Acetyl-CoA:L-homoserine O-acetyltransferase (EC 2.3.1.31), no gene assigned.
- Succinyl-CoA + L-Homoserine → CoA + O-Succinyl-L-homoserine in the cytosol. Succinyl-CoA:L-homoserine O-succinyltransferase (EC 2.3.1.46), no gene assigned.
- L-Methionine S-oxide + trdrd → H2O + L-Methionine + trdox in the cytosol. L-methionine:oxidized-thioredoxin S-oxidoreductase (EC 1.8.4.13, 1.8.4.14), no gene assigned.
- H2O + L-Cysteate → NH3 + Pyruvate + Sulfite in the cytosol. L-cysteate bisulfite-lyase (deaminating) (EC 4.4.1.25), no gene assigned.